Transport, Outer Membrane in Deinococcus swuensis DY59
Subsystem of EMBL GEMs Deinococcus swuensis DY59, a genome-scale metabolic model of Deinococcus swuensis DY59. It holds 6 reactions and 1 gene.
The model file names no subsystems; reactions are grouped by the subsystem or pathway that their identifiers have in BiGG, VMH, KEGG or MetaCyc, so a group may be only a fragment of its pathway.

- Adenosine [extracellular space] <-> Adenosine [periplasm]. Adenosine transport via diffusion (extracellular to periplasm), no gene assigned.
- Deoxycytidine [extracellular space] <-> Deoxycytidine [periplasm]. Deoxycytidine transport via diffusion (extracellular to periplasm), no gene assigned.
- Fe-enterobactin [extracellular space] + H+ [periplasm] -> H+ [cytosol] + Fe-enterobactin [periplasm]. Fe-enterobactin transport via ton system (extracellular), no gene assigned.
- 4-Hydroxyphenylacetate [extracellular space] <-> 4-Hydroxyphenylacetate [periplasm]. 4-hydroxyphenylacetate transport via diffusion (extracellular to periplasm), encoded by WP_039682377.1.
- Inosine [extracellular space] <-> Inosine [periplasm]. Inosine transport via diffusion (extracellular to periplasm), no gene assigned.
- Uridine [extracellular space] <-> Uridine [periplasm]. Uridine transport via diffusion (extracellular to periplasm), no gene assigned.